Organism: Zea mays

Ligands in cell-cell communication lists:
B6U4D1: listed by PlantPhoneDB; from orthologs

Receptor: LOC103656017